AGORA2 Enterobacter cancerogenus ATCC 35316: Pyruvate metabolism
Organism: Enterobacter cancerogenus ATCC 35316
25 reactions and 37 genes.

1. aldehyde dehydrogenase (aminoacetaldehyde, nad[c]), EC 1.2.1.3
   Aminoacetaldehyde + H2O + NAD+ ⇌ Glycine + 2 H+ + NADH  (cytosol)
   Genes: 500639.8.peg.3492 or 500639.8.peg.614 or 500639.8.peg.835

2. acetaldehyde dehydrogenase (acetylating), EC 1.2.1.10
   Acetaldehyde + CoA + NAD+ ⇌ Acetyl-CoA + H+ + NADH  (cytosol)
   Genes: 500639.8.peg.1610

3. Acetyl-CoA:carbon-dioxide ligase (ADP-forming), EC 6.4.1.2
   Acetyl-CoA + Carboxybiotin-carboxyl-carrier protein → Holocarboxylase (biotin covalent bound to Lys residue of apoC) + Malonyl-CoA  (cytosol)
   Genes: 500639.8.peg.145 and 500639.8.peg.343

4. Pyruvate-flavodoxin oxidoreductase (EC 1.2.7.-), EC 1.2.7.1
   Acetyl-CoA + CO2 + Reduced ferredoxin ⇌ CoA + Oxidized ferredoxin + H+ + Pyruvate  (cytosol)
   Genes: 500639.8.peg.1456

5. D-Lactate Dehydrogenase, EC 1.1.1.28
   D-lactate + NAD+ ⇌ H+ + NADH + Pyruvate  (cytosol)
   Genes: 500639.8.peg.1213 or 500639.8.peg.4

6. pyruvate formate lyase, EC 2.3.1.54
   CoA + Pyruvate → Acetyl-CoA + Formate  (cytosol)
   Genes: (500639.8.peg.2102 and 500639.8.peg.2103) or 500639.8.peg.318 or 500639.8.peg.3724 or (500639.8.peg.653 and 500639.8.peg.654) or (500639.8.peg.759 and 500639.8.peg.760)

7. phosphotransacetylase, EC 2.3.1.8
   Acetyl-CoA + phosphate ⇌ Acetyl phosphate + CoA  (cytosol)
   Genes: 500639.8.peg.121

8. acetate kinase, EC 2.7.2.1
   Acetate + ATP ⇌ Acetyl phosphate + ADP  (cytosol)
   Genes: 500639.8.peg.120 or 500639.8.peg.3725

9. acylphosphatase (2), EC 3.6.1.7
   Acetyl phosphate + H2O → Acetate + H+ + phosphate  (cytosol)
   Genes: 500639.8.peg.817

10. Formate-hydrogen lyase, EC 1.2.1.2, 1.12.1.2
   Formate + H+ → CO2 + Hydrogen  (cytosol)

11. pyruvate oxidase, EC 1.2.2.2
   H2O + Pyruvate + Ubiquinone-8 → Acetate + CO2 + Ubiquinol-8  (cytosol)
   Genes: 500639.8.peg.724

12. acetoin dehydrogenase, EC 1.1.1.5
   (R)-Acetoin + NAD+ → Diacetyl + H+ + NADH  (cytosol)
   Genes: 500639.8.peg.2097

13. 2-Oxogluterate synthase, EC 1.2.4.2, 1.8.1.4, 2.3.1.61
   CO2 + NADH + Succinyl-CoA → 2-Oxoglutarate + CoA + NAD+  (cytosol)
   Genes: 500639.8.peg.2241 and 500639.8.peg.2242

14. alcohol dehydrogenase (glycerol), EC 1.1.1.1
   D-Glyceraldehyde + H+ + NADH ⇌ Glycerol + NAD+  (cytosol)
   Genes: 500639.8.peg.1375 or 500639.8.peg.1610 or 500639.8.peg.3816 or 500639.8.peg.3858

15. Lactaldehyde Dehydrogenase, EC 1.2.1.22
   H2O + (S)-lactaldehyde + NAD+ → 2 H+ + L-lactate + NADH  (cytosol)
   Genes: 500639.8.peg.1264 or 500639.8.peg.2717 or 500639.8.peg.4076

16. L-Lactate dehydrogenase, irreversible
   2 Ferricytochrome c + L-lactate → 2 Ferrocytochrome C + 2 H+ + Pyruvate  (cytosol)
   Genes: 500639.8.peg.2704

17. L-Lactate dehydrogenase (ubiquinone), EC 1.1.2.3
   L-lactate + Ubiquinone-8 → Pyruvate + Ubiquinol-8  (cytosol)
   Genes: 500639.8.peg.2704

18. L-Lactate dehydrogenase (menaquinone), EC 1.1.2.3
   L-lactate + Menaquinone 8 → Menaquinol 8 + Pyruvate  (cytosol)
   Genes: 500639.8.peg.2704

19. Malic Enzyme (NADP), EC 1.1.1.40
   L-malate + NADP+ → CO2 + NADPH + Pyruvate  (cytosol)
   Genes: 500639.8.peg.209

20. Methylglyoxal Synthase, EC 4.2.3.3
   Dihydroxyacetone phosphate → methylglyoxal + phosphate  (cytosol)
   Genes: 500639.8.peg.812

21. Lactoylglutathione Lyase, EC 4.4.1.5
   Reduced glutathione + methylglyoxal → (R)-S-lactoylglutathionate(1-)  (cytosol)
   Genes: 500639.8.peg.1106

22. Hydroxyacylglutathione Hydrolase, EC 3.1.2.6
   H2O + (R)-S-lactoylglutathionate(1-) → Reduced glutathione + H+ + D-lactate  (cytosol)
   Genes: 500639.8.peg.2792

23. D-Lactate dehydrogenase irreversible, EC 1.1.2.4, 1.1.2.5
   2 Ferricytochrome c + D-lactate → 2 Ferrocytochrome C + 2 H+ + Pyruvate  (cytosol)
   Genes: 500639.8.peg.1213 or 500639.8.peg.4

24. D-lactate dehydrogenase, EC 1.1.2.4
   D-lactate + Ubiquinone-8 → Pyruvate + Ubiquinol-8  (cytosol)
   Genes: 500639.8.peg.1213 or 500639.8.peg.4

25. phosphoenolpyruvate carboxylase, reversible, EC 4.1.1.31
   H+ + Oxaloacetate + phosphate ⇌ CO2 + H2O + Phosphoenolpyruvate  (cytosol)
   Genes: 500639.8.peg.4119

Genes: 500639.8.peg.3492, 500639.8.peg.614, 500639.8.peg.835, 500639.8.peg.1610, 500639.8.peg.145, 500639.8.peg.343, 500639.8.peg.120, 500639.8.peg.3725, 500639.8.peg.2097, 500639.8.peg.817, 500639.8.peg.2241, 500639.8.peg.2242, 500639.8.peg.1375, 500639.8.peg.3816, 500639.8.peg.3858, 500639.8.peg.1213, 500639.8.peg.4, 500639.8.peg.2792, 500639.8.peg.1264, 500639.8.peg.2717, 500639.8.peg.4076, 500639.8.peg.1106, 500639.8.peg.2704, 500639.8.peg.209, 500639.8.peg.812, 500639.8.peg.2102, 500639.8.peg.2103, 500639.8.peg.318, 500639.8.peg.3724, 500639.8.peg.653, 500639.8.peg.654, 500639.8.peg.759, 500639.8.peg.760, 500639.8.peg.1456, 500639.8.peg.724, 500639.8.peg.4119, 500639.8.peg.121